Pathway: Carbapenem biosynthesis - Yoonia phaeophyticola
KEGG pathway yphy00332
Organism: Yoonia phaeophyticola (Prokaryotes > Bacteria > Alphaproteobacteria > Yoonia)
Genes are placed on KEGG's reference pathway by orthology. The organism may not use every step.
Class: Metabolism > Biosynthesis of other secondary metabolites

[Reactions]
- L-Glutamate => L-Glutamyl 5-phosphate. ATP + L-Glutamate <=> ADP + L-Glutamyl 5-phosphate (R00239, EC 2.7.2.11). Catalysed by glutamate 5-kinase: proB (AABB29_14090).
- L-Glutamyl 5-phosphate => L-Glutamate 5-semialdehyde. L-Glutamate 5-semialdehyde + Orthophosphate + NADP+ <=> L-Glutamyl 5-phosphate + NADPH + H+ (R03313, EC 1.2.1.41). Catalysed by glutamate-5-semialdehyde dehydrogenase: AABB29_14085.
